Organism: Marchantia polymorpha. Proteins placed by automatic annotation (unreviewed entries).

Member: deoxyhypusine monooxygenase (EC 1.14.99.29). Genes: MARPO_0065s0014 (A0A2R6WQR2)
  [eIF5A protein]-deoxyhypusine + AH2 + O2 = [eIF5A protein]-hypusine + A + H2O [RHEA:14101]

Pathway: eIF5A hypusination (protein modification) in Marchantia polymorpha.
